Pentose phosphate pathway in Scardovia inopinata F0304

Class: Carbohydrate degradation. Proteins placed by automatic annotation (unreviewed entries).

Sub-pathway: D-ribose 5-phosphate from D-ribulose 5-phosphate (non-oxidative stage)
Step 1 of 1: ribose-5-phosphate isomerase (EC 5.3.1.6). Genes: rpiA (HMPREF9020_01367, W5IH18)
  aldehydo-D-ribose 5-phosphate = D-ribulose 5-phosphate [RHEA:14657]

Sub-pathway: D-glyceraldehyde 3-phosphate and beta-D-fructose 6-phosphate from D-ribose 5-phosphate and D-xylulose 5-phosphate (non-oxidative stage)
Step 2 of 3: transaldolase (EC 2.2.1.2). Genes: tal (HMPREF9020_00751, W5IJE0)
  D-sedoheptulose 7-phosphate + D-glyceraldehyde 3-phosphate = D-erythrose 4-phosphate + beta-D-fructose 6-phosphate [RHEA:17053]

Sub-pathway: D-ribulose 5-phosphate from D-glucose 6-phosphate (oxidative stage)
Step 1 of 3: glucose-6-phosphate dehydrogenase (NADP(+)) (EC 1.1.1.49); glucose-6-phosphate dehydrogenase [NAD(P)(+)] (EC 1.1.1.363). Genes: zwf (HMPREF9020_00137, W5II27)
  D-glucose 6-phosphate + NADP(+) = 6-phospho-D-glucono-1,5-lactone + NADPH + H(+) [RHEA:15841]
Step 2 of 3: 6-phosphogluconolactonase (EC 3.1.1.31). Genes: pgl (HMPREF9020_00135, W5II46)
  6-phospho-D-glucono-1,5-lactone + H2O = 6-phospho-D-gluconate + H(+) [RHEA:12556]
Step 3 of 3: phosphogluconate dehydrogenase (NADP(+)-dependent, decarboxylating) (EC 1.1.1.44). Genes: HMPREF9020_00132 (W5II23)
  6-phospho-D-gluconate + NADP(+) = D-ribulose 5-phosphate + CO2 + NADPH [RHEA:10116]
